# Protein homeostasis > protein quality control > ER Quality Control (ERQC) machinery > BiP chaperone system > ERdj3B-BiP-SDF2 chaperone complex > chaperone component BiP

Organism: Capsicum annuum
Source: MapMan bin assignment (PLAZA 5.0)

Genes assigned to this bin (3):
- CAN.G12.25
- CAN.G12.27
- CAN.G569.13

Identifier: 19.1.1.2.1.1
Parent bin: Protein homeostasis > protein quality control > ER Quality Control (ERQC) machinery > BiP chaperone system > ERdj3B-BiP-SDF2 chaperone complex
